UMP biosynthesis via de novo pathway in Candidatus Enterococcus testudinis

Class: Pyrimidine metabolism. Proteins placed by automatic annotation (unreviewed entries).

Sub-pathway: (S)-dihydroorotate from bicarbonate
Step 1 of 3: carbamoyl-phosphate synthase (glutamine-hydrolyzing) (EC 6.3.5.5); glutaminase (EC 3.5.1.2). Genes: carA (A5886_001561, A0A242A635)
  hydrogencarbonate + L-glutamine + 2 ATP + H2O = carbamoyl phosphate + L-glutamate + 2 ADP + phosphate + 2 H(+) [RHEA:18633]
  L-glutamine + H2O = L-glutamate + NH4(+) [RHEA:15889]
Step 1 of 3: carbamoyl-phosphate synthase (glutamine-hydrolyzing) (EC 6.3.5.5); carbamoyl-phosphate synthase (ammonia) (EC 6.3.4.16). Genes: carB (A5886_001560, A0A242A796)
  hydrogencarbonate + L-glutamine + 2 ATP + H2O = carbamoyl phosphate + L-glutamate + 2 ADP + phosphate + 2 H(+) [RHEA:18633]
  hydrogencarbonate + NH4(+) + 2 ATP = carbamoyl phosphate + 2 ADP + phosphate + 2 H(+) [RHEA:18029]
Step 2 of 3: aspartate carbamoyltransferase (EC 2.1.3.2). Genes: pyrB (A5886_001563, A0A242A620)
  carbamoyl phosphate + L-aspartate = N-carbamoyl-L-aspartate + phosphate + H(+) [RHEA:20013]
Step 3 of 3: dihydroorotase (EC 3.5.2.3). Genes: pyrC (A5886_001562, A0A242A622)
  (S)-dihydroorotate + H2O = N-carbamoyl-L-aspartate + H(+) [RHEA:24296]

Sub-pathway: orotate from (S)-dihydroorotate (NAD(+) route)
Step 1 of 1: dihydroorotate dehydrogenase (NAD(+)) (EC 1.3.1.14). Genes: pyrD (A5886_001558, A0A242A6X2)
  (S)-dihydroorotate + NAD(+) = orotate + NADH + H(+) [RHEA:13513]
  (S)-dihydroorotate + A = orotate + AH2 [RHEA:18073]

Sub-pathway: UMP from orotate
Step 1 of 2: orotate phosphoribosyltransferase (EC 2.4.2.10). Genes: pyrE (A5886_001556, A0A242A6D8)
  orotidine 5'-phosphate + diphosphate = orotate + 5-phospho-alpha-D-ribose 1-diphosphate [RHEA:10380]
Step 2 of 2: orotidine-5'-phosphate decarboxylase (EC 4.1.1.23). Genes: pyrF (A5886_001557, A0A242A6F7)
  orotidine 5'-phosphate + H(+) = UMP + CO2 [RHEA:11596]

Not placed at a step:
Member: dihydroorotate oxidase (fumarate) (EC 1.3.98.1). Genes: pyrD (A5886_001684, A0A242A6E2)
  (S)-dihydroorotate + fumarate = orotate + succinate [RHEA:30059]
  (S)-dihydroorotate + A = orotate + AH2 [RHEA:18073]
Other members. Genes: pyrK (A5886_001559, A0A242A6A3)
